GMP biosynthesis in Corynebacterium argentoratense DSM 44202

Class: Purine metabolism. Proteins placed by automatic annotation (unreviewed entries).

Sub-pathway: GMP from XMP (L-Gln route)
Step 1 of 1: GMP synthase (glutamine-hydrolyzing) (EC 6.3.5.2). Genes: guaA (CARG_08010, U3GWN4)
  XMP + L-glutamine + ATP + H2O = GMP + L-glutamate + AMP + diphosphate + 2 H(+) [RHEA:11680]
